Pathway: Peroxisome - Providencia sp. TYF-12
KEGG pathway prov04146
Organism: Providencia sp. TYF-12 (Prokaryotes > Bacteria > Enterobacteria > Providencia)
The steps and any description are KEGG's general ones. This genome's genes are matched to them by orthology.
Only part of this genome's gene assignments is listed here.
Class: Cellular Processes > Transport and catabolism

Peroxisomes are essential organelles that play a key role in redox signalling and lipid homeostasis. They contribute to many crucial metabolic processes such as fatty acid oxidation, biosynthesis of ether lipids and free radical detoxification. The biogenesis of peroxisomes starts with the early peroxins PEX3, PEX16 and PEX19 and proceeds via several steps. The import of membrane proteins into peroxisomes needs PEX19 for recognition, targeting and insertion via docking at PEX3. Matrix proteins in the cytosol are recognized by peroxisomal targeting signals (PTS) and transported to the docking complex at the peroxisomal membrane. Peroxisomes' deficiencies lead to severe and often fatal inherited peroxisomal disorders (PD). PDs are usually classified in two groups. The first group is disorders of peroxisome biogenesis which include Zellweger syndrome, and the second group is single peroxisomal enzyme deficiencies.

Genes
* icd (ABE954_09515): isocitrate dehydrogenase [K00031; EC 1.1.1.42]
* nudC (ABE954_02125): NAD+ diphosphatase [K03426; EC 3.6.1.22]
* sodA (ABE954_00360): superoxide dismutase, Fe-Mn family [K04564; EC 1.15.1.1]
* sodB (ABE954_12590): superoxide dismutase, Fe-Mn family [K04564; EC 1.15.1.1]
* sodC (ABE954_10850): superoxide dismutase, Cu-Zn family [K04565; EC 1.15.1.1]
